Nicotinate and nicotinamide metabolism - Hyalella azteca
KEGG pathway hazt00760
Organism: Hyalella azteca (Eukaryotes > Animals > other Arthropods > Crustaceans)
Derived from the reference map by orthology, which does not show that the pathway is active here.
Class: Metabolism > Metabolism of cofactors and vitamins

NAD biosynthesis, aspartate => quinolinate => NAD (module M00115, partly present):
(1) L-Aspartate => Iminoaspartate. L-Aspartate + NAD+ <=> Iminoaspartate + NADH + H+ (R07410, EC 1.4.1.21). Catalysed by aspartate dehydrogenase: 108682961. Alternatively: L-Aspartate + NADP+ <=> Iminoaspartate + NADPH + H+ (R07407, EC 1.4.1.21). Catalysed by aspartate dehydrogenase: 108682961.
(2) Iminoaspartate => Quinolinate. Reaction R04292. No gene is listed for this step.
(3) Quinolinate => Nicotinate D-ribonucleotide. Reaction R03348. No gene is listed for this step.
(4) Nicotinate D-ribonucleotide <=> Deamino-NAD+. ATP + Nicotinate D-ribonucleotide <=> Diphosphate + Deamino-NAD+ (R03005, EC 2.7.7.1, 2.7.7.18). Catalysed by nicotinamide mononucleotide adenylyltransferase: Nmnat (108674122).
(5) Deamino-NAD+ => NAD+. ATP + Deamino-NAD+ + L-Glutamine + H2O <=> AMP + Diphosphate + NAD+ + L-Glutamate (R00257, EC 6.3.5.1). Catalysed by NAD+ synthase (glutamine-hydrolysing): Nadsyn (108678810).

Further reactions:
* Nicotinate D-ribonucleotide <=> Nicotinate. Nicotinate D-ribonucleotide + Diphosphate + ADP + Orthophosphate <=> Nicotinate + 5-Phospho-alpha-D-ribose 1-diphosphate + ATP + H2O + H+ (R01724, EC 6.3.4.21). Catalysed by nicotinate phosphoribosyltransferase: Naprt (108667154).
* Nicotinate D-ribonucleotide => Nicotinate D-ribonucleoside. Nicotinate D-ribonucleotide + H2O <=> Nicotinate D-ribonucleoside + Orthophosphate (R03346, EC 3.1.3.5). Catalysed by 5'-nucleotidase: Nt5b (108664865), 108678790; 5'-nucleotidase: 108664799.
* Nicotinate D-ribonucleoside <=> Nicotinate. Nicotinate D-ribonucleoside + Orthophosphate <=> Nicotinate + alpha-D-Ribose 1-phosphate + H+ (R02295, EC 2.4.2.1). Catalysed by purine-nucleoside phosphorylase: 108668894.
* Nicotinate D-ribonucleoside => Nicotinate D-ribonucleotide. Nicotinate D-ribonucleotide + ADP <=> Nicotinate D-ribonucleoside + ATP (R03347, EC 2.7.1.173). Catalysed by nicotinamide/nicotinate riboside kinase: 108681441.
* Deamino-NAD+ => Nicotinate D-ribonucleotide. Deamino-NAD+ + H2O <=> AMP + Nicotinate D-ribonucleotide (R03004, EC 3.6.1.22, 3.6.1.9). Catalysed by ectonucleotide pyrophosphatase/phosphodiesterase family member 1/3: 108668951, 108679668, 108681778; NAD+ diphosphatase: 108674237.
* NAD+ => Nicotinamide. NAD+ + H2O <=> Nicotinamide + ADP-ribose (R00102, EC 3.2.2.6). Catalysed by NAD(+) hydrolase SARM1: Sarm (108676824).
* NAD+ => Nicotinamide D-ribonucleotide. NAD+ + H2O <=> AMP + Nicotinamide D-ribonucleotide (R00103, EC 3.6.1.22, 3.6.1.9). Catalysed by ectonucleotide pyrophosphatase/phosphodiesterase family member 1/3: 108668951, 108679668, 108681778; NAD+ diphosphatase: 108674237.
* Nicotinamide D-ribonucleotide <=> NAD+. ATP + Nicotinamide D-ribonucleotide <=> Diphosphate + NAD+ (R00137, EC 2.7.7.1, 2.7.7.18). Catalysed by nicotinamide mononucleotide adenylyltransferase: Nmnat.
* NAD+ => NADP+. ATP + NAD+ <=> ADP + NADP+ (R00104, EC 2.7.1.23). Catalysed by NAD+ kinase: Nadk2 (108666120), 108677001, 108678501.
* NAD+ => Nicotinamide. NAD+ + Histone N6-acetyl-L-lysine + H2O <=> Nicotinamide + Histone-L-lysine + O-Acetyl-ADP-ribose + H+ (R10633, EC 2.3.1.286). Catalysed by NAD-dependent protein deacetylase sirtuin 1: Sirt1 (108675759); NAD-dependent protein deacetylase sirtuin 2: 108668258; NAD-dependent protein deacetylase sirtuin 3: 108667512; NAD-dependent protein deacetylase/lipoamidase sirtuin 4: 108678280; NAD-dependent protein deacetylase sirtuin 5: 108674282.
* NAD+ => Nicotinamide. NAD+ + Protein N6-acetyl-L-lysine + H2O <=> Nicotinamide + Protein lysine + O-Acetyl-ADP-ribose + H+ (R10634, EC 2.3.1.286). Catalysed by NAD-dependent protein deacetylase sirtuin 1: Sirt1; NAD-dependent protein deacetylase sirtuin 2: 108668258; NAD-dependent protein deacetylase sirtuin 3: 108667512; NAD-dependent protein deacetylase/lipoamidase sirtuin 4: 108678280; NAD-dependent protein deacetylase sirtuin 5: 108674282.
* NAD+ <=> NADP+. NADPH + NAD+ + H+ <=> NADP+ + NADH + H+ (R13176, EC 7.1.1.1). Catalysed by proton-translocating NAD(P)+ transhydrogenase: 108671884.
* Nicotinamide D-ribonucleotide => Nicotinamide-beta-riboside. Nicotinamide D-ribonucleotide + H2O <=> Nicotinamide-beta-riboside + Orthophosphate (R02323, EC 3.1.3.5). Catalysed by 5'-nucleotidase: Nt5b, 108678790; 5'-nucleotidase: 108664799.
* Nicotinamide-beta-riboside <=> Nicotinamide. Nicotinamide-beta-riboside + Orthophosphate <=> Nicotinamide + alpha-D-Ribose 1-phosphate (R02294, EC 2.4.2.1). Catalysed by purine-nucleoside phosphorylase: 108668894.
* Nicotinamide-beta-riboside => Nicotinamide D-ribonucleotide. ATP + Nicotinamide-beta-riboside <=> ADP + Nicotinamide D-ribonucleotide (R02324, EC 2.7.1.22). Catalysed by nicotinamide/nicotinate riboside kinase: 108681441.
